Purine and Pyrimidine Biosynthesis in Streptomyces phaeochromogenes NRRL B 1248
Subsystem of EMBL GEMs Streptomyces phaeochromogenes NRRL B 1248, a genome-scale metabolic model of Streptomyces phaeochromogenes NRRL B 1248. It holds 21 reactions and 25 genes.
The model file names no subsystems; reactions are grouped by the subsystem or pathway that their identifiers have in BiGG, VMH, KEGG or MetaCyc, so a group may be only a fragment of its pathway.

1. Adenylosuccinate synthase, EC 6.3.4.4
   L-Aspartate + GTP + IMP -> N6-(1,2-Dicarboxyethyl)-AMP + GDP + 2 H+ + Phosphate  (cytosol)
   Genes: OG437_RS23085

2. Adenylsuccinate lyase, EC 4.3.2.2
   N6-(1,2-Dicarboxyethyl)-AMP <-> AMP + Fumarate  (cytosol)
   Genes: WP_055610848.1

3. Adenylosuccinate lyase, EC 4.3.2.2
   (S)-2-[5-Amino-1-(5-phospho-D-ribosyl)imidazole-4-carboxamido]succinate <-> 5-Amino-1-(5-Phospho-D-ribosyl)imidazole-4-carboxamide + Fumarate  (cytosol)
   Genes: WP_055610848.1

4. Phosphoribosylaminoimidazolecarboxamide formyltransferase, EC 2.1.2.3
   10-Formyltetrahydrofolate + 5-Amino-1-(5-Phospho-D-ribosyl)imidazole-4-carboxamide <-> 5-Formamido-1-(5-phospho-D-ribosyl)imidazole-4-carboxamide + 5,6,7,8-Tetrahydrofolate  (cytosol)
   Genes: WP_055612785.1

5. IMP cyclohydrolase, EC 3.5.4.10
   H2O + IMP <-> 5-Formamido-1-(5-phospho-D-ribosyl)imidazole-4-carboxamide  (cytosol)
   Genes: WP_055612785.1

6. Phosphoribosylglycinamide formyltransferase, EC 2.1.2.2
   10-Formyltetrahydrofolate + N1-(5-Phospho-D-ribosyl)glycinamide <-> N2-Formyl-N1-(5-phospho-D-ribosyl)glycinamide + H+ + 5,6,7,8-Tetrahydrofolate  (cytosol)
   Genes: WP_055612784.1

7. Phosphoribosylformylglycinamidine synthase, EC 6.3.5.3
   ATP + N2-Formyl-N1-(5-phospho-D-ribosyl)glycinamide + L-Glutamine + H2O -> ADP + 2-(Formamido)-N1-(5-phospho-D-ribosyl)acetamidine + L-Glutamate + H+ + Phosphate  (cytosol)
   Genes: purL and purQ

8. Phosphoribosylaminoimidazole synthase, EC 6.3.3.1
   ATP + 2-(Formamido)-N1-(5-phospho-D-ribosyl)acetamidine -> ADP + 5-amino-1-(5-phospho-D-ribosyl)imidazole + 2 H+ + Phosphate  (cytosol)
   Genes: WP_055613828.1

9. Aspartate carbamoyltransferase, EC 2.1.3.2
   L-Aspartate + Carbamoyl phosphate -> N-Carbamoyl-L-aspartate + H+ + Phosphate  (cytosol)
   Genes: WP_055613847.1

10. Dihydroorotase, EC 3.5.2.3
   (S)-Dihydroorotate + H2O <-> N-Carbamoyl-L-aspartate + H+  (cytosol)
   Genes: OG437_RS10195 or WP_055614193.1

11. CTP synthase (glutamine), EC 6.3.4.2
   ATP + L-Glutamine + H2O + UTP -> ADP + CTP + L-Glutamate + 2 H+ + Phosphate  (cytosol)
   Genes: OG437_RS12285

12. Dihydoorotic acid dehydrogenase (quinone8)
   (S)-Dihydroorotate + Ubiquinone-8 -> Orotate + Ubiquinol-8  (cytosol)
   Genes: WP_055613856.1

13. Orotate phosphoribosyltransferase, EC 2.4.2.10
   Orotidine 5'-phosphate + Diphosphate <-> Orotate + 5-Phospho-alpha-D-ribose 1-diphosphate  (cytosol)
   Genes: pyrE

14. Glutamine phosphoribosyldiphosphate amidotransferase, EC 2.4.2.14
   L-Glutamine + H2O + 5-Phospho-alpha-D-ribose 1-diphosphate -> L-Glutamate + Diphosphate + 5-Phospho-beta-D-ribosylamine  (cytosol)
   Genes: WP_055612127.1 or purF

15. Phosphoribosylglycinamide synthase, EC 6.3.4.13
   ATP + Glycine + 5-Phospho-beta-D-ribosylamine <-> ADP + N1-(5-Phospho-D-ribosyl)glycinamide + H+ + Phosphate  (cytosol)
   Genes: WP_055618694.1

16. Dihydroorotic acid (menaquinone-8)
   (S)-Dihydroorotate + Menaquinone 8 -> Menaquinol 8 + Orotate  (cytosol)
   Genes: WP_055613856.1

17. IMP dehydrogenase, EC 1.1.1.205
   H2O + IMP + NAD+ -> H+ + NADH + Xanthosine 5'-phosphate  (cytosol)
   Genes: OG437_RS09150 or OG437_RS29810 or WP_055614265.1 or WP_055615371.1 or (OG437_RS29810 and guaB and WP_055618144.1)

18. GMP synthase, EC 6.3.5.2
   ATP + Ammonium + Xanthosine 5'-phosphate -> AMP + GMP + 2 H+ + Diphosphate  (cytosol)
   Genes: WP_055613269.1

19. GMP synthase, EC 6.3.5.2
   ATP + L-Glutamine + H2O + Xanthosine 5'-phosphate -> AMP + L-Glutamate + GMP + 2 H+ + Diphosphate  (cytosol)
   Genes: WP_055613269.1

20. Orotidine-5'-phosphate decarboxylase, EC 4.1.1.23
   H+ + Orotidine 5'-phosphate -> CO2 + UMP  (cytosol)
   Genes: WP_055613852.1

21. Phosphoribosylaminoimidazolesuccinocarboxamide synthase, EC 6.3.2.6
   5-amino-1-(5-phospho-D-ribosyl)imidazole-4-carboxylate + L-Aspartate + ATP -> (S)-2-[5-Amino-1-(5-phospho-D-ribosyl)imidazole-4-carboxamido]succinate + ADP + H+ + Phosphate  (cytosol)
   Genes: WP_055613841.1

Genes: WP_055610848.1, OG437_RS23085, WP_055612785.1, WP_055613847.1, OG437_RS12285, WP_055613856.1, OG437_RS10195, WP_055614193.1, WP_055612784.1, WP_055612127.1, purF, WP_055613269.1, OG437_RS09150, OG437_RS29810, WP_055614265.1, WP_055615371.1, guaB, WP_055618144.1, WP_055613852.1, pyrE, WP_055618694.1, WP_055613828.1, WP_055613841.1, purL, purQ